Organism: Mannheimia varigena USDA-ARS-USMARC-1296. Proteins placed by automatic annotation (unreviewed entries).

Member: glycine hydroxymethyltransferase (EC 2.1.2.1). Genes: glyA (X808_5340, W0Q9T0)
  (6R)-5,10-methylene-5,6,7,8-tetrahydrofolate + glycine + H2O = (6S)-5,6,7,8-tetrahydrofolate + L-serine [RHEA:15481]
Member: methylenetetrahydrofolate dehydrogenase (NADP(+)) (EC 1.5.1.5); methenyltetrahydrofolate cyclohydrolase (EC 3.5.4.9). Genes: folD (X808_7030, W0Q9N9)
  (6R)-5,10-methylene-5,6,7,8-tetrahydrofolate + NADP(+) = (6R)-5,10-methenyltetrahydrofolate + NADPH [RHEA:22812]
  (6R)-5,10-methenyltetrahydrofolate + H2O = (6R)-10-formyltetrahydrofolate + H(+) [RHEA:23700]

Pathway: tetrahydrofolate interconversion (one-carbon metabolism) in Mannheimia varigena USDA-ARS-USMARC-1296.
